Pathway: Tryptophan metabolism - Stenotrophomonas cyclobalanopsidis
KEGG pathway scyc00380
Organism: Stenotrophomonas cyclobalanopsidis (Prokaryotes > Bacteria > other Gammaproteobacteria > Stenotrophomonas)
The steps and any description are KEGG's general ones. This genome's genes are matched to them by orthology.
Only part of this genome's gene assignments is listed here.
Class: Metabolism > Amino acid metabolism

## Reactions
  3-Hydroxy-L-kynurenine => 3-Hydroxyanthranilate. 3-Hydroxy-L-kynurenine + H2O <=> 3-Hydroxyanthranilate + L-Alanine (R02668, EC 3.7.1.3). Catalysed by kynureninase: kynU (AB1723_07645).
  3-Hydroxyanthranilate => Cinnavalininate. 2 3-Hydroxyanthranilate + 4 Oxygen <=> Cinnavalininate + 2 Superoxide + 2 Hydrogen peroxide + 2 H+ (R02670, EC 1.11.1.21). Catalysed by catalase-peroxidase: katG (AB1723_01935).
  (Indol-3-yl)acetamide => Indole-3-acetate. (Indol-3-yl)acetamide + H2O <=> Indole-3-acetate + Ammonia (R03096, EC 3.5.1.4). Catalysed by amidase: AB1723_00230.
  L-Formylkynurenine => Formylanthranilate. L-Formylkynurenine + H2O <=> Formylanthranilate + L-Alanine (R03936, EC 3.7.1.3). Catalysed by kynureninase: kynU.
  L-Kynurenine => Anthranilate. L-Kynurenine + H2O <=> Anthranilate + L-Alanine (R00987, EC 3.7.1.3). Catalysed by kynureninase: kynU.
  2-Oxoadipate => Glutaryl-CoA. 2-Oxoadipate + CoA + NAD+ <=> Glutaryl-CoA + CO2 + NADH + H+ (R01933, EC 1.2.1.-). Catalysed by dihydrolipoyl dehydrogenase: lpdA (AB1723_12390), AB1723_17550; 2-oxoglutarate dehydrogenase E2 component (dihydrolipoamide succinyltransferase): sucB (AB1723_07815).
  Acetoacetyl-CoA => Acetyl-CoA. 2 Acetyl-CoA <=> CoA + Acetoacetyl-CoA (R00238, EC 2.3.1.9). Catalysed by acetyl-CoA C-acetyltransferase: AB1723_16085.
